# Cell cycle organisation > cell cycle control > cyclin-dependent regulation

Organism: Petunia axillaris
Source: MapMan bin assignment (PLAZA 5.0)

Cell cycle organisation > cell cycle control > cyclin-dependent regulation > cyclin activities (41):
Peaxi162Scf00003g02442, Peaxi162Scf00003g05122, Peaxi162Scf00003g05382, Peaxi162Scf00007g01226, Peaxi162Scf00007g02126, Peaxi162Scf00015g00244, Peaxi162Scf00028g00189, Peaxi162Scf00037g00326, Peaxi162Scf00044g02012, Peaxi162Scf00050g02219, Peaxi162Scf00064g01134, Peaxi162Scf00132g00024, Peaxi162Scf00160g00031, Peaxi162Scf00202g00034, Peaxi162Scf00225g00622, Peaxi162Scf00281g00059, Peaxi162Scf00310g00419, Peaxi162Scf00337g00625, Peaxi162Scf00377g00013, Peaxi162Scf00403g00071, Peaxi162Scf00421g00612, Peaxi162Scf00437g00323, Peaxi162Scf00442g00115, Peaxi162Scf00447g00058, Peaxi162Scf00452g00237,
Peaxi162Scf00485g00119, Peaxi162Scf00487g00620, Peaxi162Scf00549g00023, Peaxi162Scf00549g00427, Peaxi162Scf00600g00024, Peaxi162Scf00632g00417, Peaxi162Scf00641g00815, Peaxi162Scf00690g00025, Peaxi162Scf00711g00052, Peaxi162Scf00848g00318, Peaxi162Scf00853g00423, Peaxi162Scf01305g00027, Peaxi162Scf01413g00019, Peaxi162Scf01446g00032, Peaxi162Scf01554g00011, Peaxi162Scf11003g00016

Cell cycle organisation > cell cycle control > cyclin-dependent regulation > cyclin-dependent protein kinase complex (15):
Peaxi162Scf00074g02034, Peaxi162Scf00089g00024, Peaxi162Scf00128g00930, Peaxi162Scf00231g00328, Peaxi162Scf00247g00049, Peaxi162Scf00371g00071, Peaxi162Scf00374g00620, Peaxi162Scf00385g00520, Peaxi162Scf00449g00821, Peaxi162Scf00526g00822, Peaxi162Scf00699g00210, Peaxi162Scf00699g00415, Peaxi162Scf00983g00019, Peaxi162Scf01101g00007, Peaxi162Scf01363g00027

Cell cycle organisation > cell cycle control > cyclin-dependent regulation > cyclin-dependent protein kinase inhibitor activities (15):
Peaxi162Scf00016g01732, Peaxi162Scf00047g00631, Peaxi162Scf00080g00104, Peaxi162Scf00107g01914, Peaxi162Scf00128g00012, Peaxi162Scf00165g00075, Peaxi162Scf00330g00012, Peaxi162Scf00330g00710, Peaxi162Scf00450g00739, Peaxi162Scf00679g00042, Peaxi162Scf00685g00069, Peaxi162Scf00732g00008, Peaxi162Scf00774g00035, Peaxi162Scf00832g00006, Peaxi162Scf00938g00430

Identifier: 13.1.1
Parent bin: Cell cycle organisation > cell cycle control
Child terms with annotated genes: Cell cycle organisation > cell cycle control > cyclin-dependent regulation > cyclin activities (41); Cell cycle organisation > cell cycle control > cyclin-dependent regulation > cyclin-dependent protein kinase complex (15); Cell cycle organisation > cell cycle control > cyclin-dependent regulation > cyclin-dependent protein kinase inhibitor activities (15)
